Pathway: DNA replication - Penicillium oxalicum
KEGG pathway pou03030
Organism: Penicillium oxalicum (Eukaryotes > Fungi > Ascomycetes > Eurotiomycetes)
Genes are placed on KEGG's reference pathway by orthology. The organism may not use every step.
Only part of this genome's gene assignments is listed here.
Class: Genetic Information Processing > Replication and repair

Genes
POX_a00101: DNA replication licensing factor mcm5 [K02209; EC 5.6.2.3]
POX_f07905: DNA replication licensing factor MCM7 [K02210; EC 5.6.2.3]
POX_f08430: DNA replication licensing factor mcm4 [K02212; EC 5.6.2.3]
POX_f07970: DNA polymerase alpha catalytic subunit [K02320; EC 2.7.7.7]
POX_b02968: DNA polymerase epsilon catalytic subunit A [K02324; EC 2.7.7.7]
POX_h09561: hypothetical protein [K02325; EC 2.7.7.7]
POX_d05015: DNA polymerase delta catalytic subunit [K02327; EC 2.7.7.7]
POX_b02317: hypothetical protein [K02328]
POX_g08597: DNA replication licensing factor mcm2 [K02540; EC 5.6.2.3]
POX_e06871: DNA replication licensing factor mcm3 [K02541; EC 5.6.2.3]
POX_d05185: DNA replication licensing factor mcm6 [K02542; EC 5.6.2.3]
POX_g08903: DNA primase small subunit [K02684; EC 2.7.7.102]
POX_c04308: hypothetical protein [K03469; EC 3.1.26.4]
POX_c04309: hypothetical protein [K03469; EC 3.1.26.4]
POX_e06438: hypothetical protein [K03469; EC 3.1.26.4]
POX_d04899: hypothetical protein [K03505]
POX_g09063: Flap endonuclease 1 [K04799; EC 3.1.-.-]
POX_h09575: Replication factor A protein 1 [K07466]
POX_d04827: hypothetical protein [K10739]
POX_a01443: hypothetical protein [K10742; EC 5.6.2.3, 3.1.-.-]
POX_e06376: Ribonuclease H2 subunit A [K10743; EC 3.1.26.4]
POX_f08441: DNA ligase 1 [K10747; EC 6.5.1.1, 6.5.1.6, 6.5.1.7]
POX_e07246: Replication factor C subunit 1 [K10754]
POX_c04485: Replication factor C subunit 4 [K10755]
POX_g08705: Replication factor C subunit 2 [K10755]
POX_a00034: Replication factor C subunit 3 [K10756]
POX_e07248: Replication factor C subunit 5 [K10756]
